Organism: Tarenaya hassleriana
Source: MapMan bin assignment (PLAZA 5.0)

Genes assigned to this bin (3):
- THA.LOC104818347
- THA.LOC104819399
- THA.LOC104821361

MapMan bin: Protein modification > targeting peptide maturation > endomembrane system > gamma secretase complex > catalytic component PS
Identifier: 18.11.1.5.1
Parent bin: Protein modification > targeting peptide maturation > endomembrane system > gamma secretase complex
